LPS lipid A biosynthesis in Pseudomonas duriflava

Class: Bacterial outer membrane biogenesis. Proteins placed by automatic annotation (unreviewed entries).

Member: UDP-N-acetylglucosamine diphosphorylase (EC 2.7.7.23); glucosamine-1-phosphate N-acetyltransferase (EC 2.3.1.157). Genes: glmU (IQ22_00908, A0A562QLR8)
  N-acetyl-alpha-D-glucosamine 1-phosphate + UTP + H(+) = UDP-N-acetyl-alpha-D-glucosamine + diphosphate [RHEA:13509]
  alpha-D-glucosamine 1-phosphate + acetyl-CoA = N-acetyl-alpha-D-glucosamine 1-phosphate + CoA + H(+) [RHEA:13725]
Member: UDP-3-O-(3-hydroxymyristoyl)glucosamine N-acyltransferase (EC 2.3.1.191). Genes: lpxD (IQ22_01417, A0A562QFH3)
  a UDP-3-O-[(3R)-3-hydroxyacyl]-alpha-D-glucosamine + a (3R)-hydroxyacyl-[ACP] = a UDP-2-N,3-O-bis[(3R)-3-hydroxyacyl]-alpha-D-glucosamine + holo-[ACP] + H(+) [RHEA:53836]
Member: lipid-A-disaccharide synthase (EC 2.4.1.182). Genes: lpxB (IQ22_01420, A0A562QFF6)
  a lipid X + a UDP-2-N,3-O-bis[(3R)-3-hydroxyacyl]-alpha-D-glucosamine = a lipid A disaccharide + UDP + H(+) [RHEA:67828]
